Fatty acid beta-oxidation in Vibrio sinaloensis DSM 21326

Class: Lipid metabolism. Proteins placed by automatic annotation (unreviewed entries).

Member: enoyl-CoA hydratase (EC 4.2.1.17); 3-hydroxyacyl-CoA dehydrogenase (EC 1.1.1.35); 3-hydroxybutyryl-CoA epimerase (EC 5.1.2.3). Genes: fadJ (VISI1226_23022, E8MC44)
  a (3S)-3-hydroxyacyl-CoA = a (2E)-enoyl-CoA + H2O [RHEA:16105]
  a (3S)-3-hydroxyacyl-CoA + NAD(+) = a 3-oxoacyl-CoA + NADH + H(+) [RHEA:22432]
  a 4-saturated-(3S)-3-hydroxyacyl-CoA = a (3E)-enoyl-CoA + H2O [RHEA:20724]
  (3S)-3-hydroxybutanoyl-CoA = (3R)-3-hydroxybutanoyl-CoA [RHEA:21760]
Member: enoyl-CoA hydratase (EC 4.2.1.17); 3-hydroxyacyl-CoA dehydrogenase (EC 1.1.1.35); 3-hydroxybutyryl-CoA epimerase (EC 5.1.2.3); Delta(3)-Delta(2)-enoyl-CoA isomerase (EC 5.3.3.8). Genes: fadB (VISI1226_16895, E8M4N4)
  a (3S)-3-hydroxyacyl-CoA = a (2E)-enoyl-CoA + H2O [RHEA:16105]
  a (3S)-3-hydroxyacyl-CoA + NAD(+) = a 3-oxoacyl-CoA + NADH + H(+) [RHEA:22432]
  a 4-saturated-(3S)-3-hydroxyacyl-CoA = a (3E)-enoyl-CoA + H2O [RHEA:20724]
  (3S)-3-hydroxybutanoyl-CoA = (3R)-3-hydroxybutanoyl-CoA [RHEA:21760]
  a (3E)-enoyl-CoA = a 4-saturated (2E)-enoyl-CoA [RHEA:45228]
  a (3Z)-enoyl-CoA = a 4-saturated (2E)-enoyl-CoA [RHEA:45900]
Member: long-chain-acyl-CoA dehydrogenase (EC 1.3.8.8); medium-chain acyl-CoA dehydrogenase (EC 1.3.8.7). Genes: VISI1226_13591 (E8M6W4), fadE (VISI1226_08177, E8M7S1)
  a long-chain 2,3-saturated fatty acyl-CoA + oxidized [electron-transfer flavoprotein] + H(+) = a long-chain (2E)-enoyl-CoA + reduced [electron-transfer flavoprotein] [RHEA:17721]
  a medium-chain 2,3-saturated fatty acyl-CoA + oxidized [electron-transfer flavoprotein] + H(+) = a medium-chain (2E)-enoyl-CoA + reduced [electron-transfer flavoprotein] [RHEA:14477]
Member: acetyl-CoA C-acyltransferase (EC 2.3.1.16). Genes: fadA (VISI1226_16900, E8M4N5), fadI (VISI1226_23027, E8MC45)
  an acyl-CoA + acetyl-CoA = a 3-oxoacyl-CoA + CoA [RHEA:21564]
